Organism: Pseudomonas graminis. Proteins placed by automatic annotation (unreviewed entries).

Member: carnitine 3-dehydrogenase (EC 1.1.1.108). Genes: FX982_01204 (A0A6M8MSX0)
  carnitine + NAD(+) = 3-dehydrocarnitine + NADH + H(+) [RHEA:19265]

Pathway: carnitine metabolism (amine and polyamine metabolism) in Pseudomonas graminis.
